Organism: Methylobacter tundripaludum. Proteins placed by automatic annotation (unreviewed entries).

Sub-pathway: sulfite from sulfate
Step 1 of 3: sulfate adenylyltransferase (EC 2.7.7.4). Genes: cysN (B0F88_12015, A0A2S6GJX6), cysD (B0F88_12018, A0A2S6GK26)
  sulfate + ATP + H(+) = adenosine 5'-phosphosulfate + diphosphate [RHEA:18133]
Step 2 of 3: adenylyl-sulfate kinase (EC 2.7.1.25). Genes: cysC (B0F88_108126, A0A2S6H023), cysC (B0F88_10587, A0A2S6H3B5)
  adenosine 5'-phosphosulfate + ATP = 3'-phosphoadenylyl sulfate + ADP + H(+) [RHEA:24152]

Pathway: hydrogen sulfide biosynthesis (sulfur metabolism) in Methylobacter tundripaludum.
